# OB01G34420 targets (part 1 of 3)

Organism: Oryza brachyantha
Source: PlantRegMap
Method: promoter motif matches that lie in conserved elements or pass the FunTFBS conservation filter

Targets with a functional binding site (FunTFBS) (1117):
OB03G41050, OB03G10700, OB03G35620, OB12G23700, OB12G22610, OB09G18730, OB09G23200, OB12G21320, OB02G37750, OB05G11120, OB03G19170, OB01G31530, OB03G48440, OB01G32490, OB08G30360, EPlOBRG00000001043, OB09G27240, OB01G22590, OB05G27790, OB02G13450, OB02G12670, OB07G28880, OB04G22230, OB06G34150, OB08G26630,
OB12G18670, OB01G27180, OB06G18620, OB01G32440, OB01G36260, OB04G23770, OB07G14300, OB07G24030, OB03G15960, OB06G12210, OB03G41130, OB07G30630, OB02G39930, OB05G24800, OB05G33710, OB04G24250, OB02G23390, OB06G18120, OB06G12660, OB01G10100, OB06G18560, OB03G36440, OB05G32010, OB12G23360, OB02G38260,
OB06G14420, OB11G13510, OB11G27070, OB01G16550, OB06G23060, OB10G19340, OB09G27230, OB08G29350, OB10G25600, OB02G13190, OB01G49940, OB01G10090, OB11G23050, OB09G19010, OB07G16050, OB05G21540, OB08G14400, OB05G20810, OB01G42040, OB02G45450, OB05G22420, OB08G23630, OB02G43470, OB09G12630, OB04G25810,
OB04G18500, OB08G25460, OB01G19270, OB10G21280, OB07G16090, OB02G23060, OB06G21720, OB08G30170, OB05G26900, OB02G14580, OB11G22250, OB03G22060, OB06G13920, OB09G24010, OB07G27650, OB08G15540, OB0040G10040, OB04G21510, OB02G43750, OB01G39990, OB03G11770, OB03G33050, OB12G26330, OB01G45250, OB05G10840,
OB08G16500, OB09G17370, OB06G11800, OB01G36530, OB03G24160, OB06G19590, OB06G30110, OB09G12310, OB02G11150, OB02G19280, OB12G16790, EPlOBRG00000001682, OB03G10140, OB08G25390, OB08G14860, OB12G11820, OB04G24200, OB02G29380, OB05G16460, OB01G50660, OB04G22150, OB04G31370, OB06G21090, OB03G36410, OB01G29100,
OB12G13070, EPlOBRG00000000955, OB02G21420, OB02G12800, OB10G19980, OB06G16190, OB05G24680, OB02G29030, OB03G46220, OB01G32240, OB0077G10040, OB10G21880, OB01G48280, OB03G22130, OB11G22310, OB09G26560, OB11G15730, OB05G35530, OB06G24670, OB07G13430, OB02G43450, OB10G17560, OB03G17030, OB06G13450, OB10G15390,
OB03G35200, OB03G40900, OB08G27110, OB02G14500, OB01G33930, OB11G10540, OB02G42430, OB03G11940, OB06G33410, OB11G12530, OB0049G10070, OB07G17540, OB07G19140, OB03G34170, OB03G29840, OB02G10570, OB01G34260, OB03G27580, OB03G48530, OB03G10690, OB03G15270, OB08G18250, OB02G16130, OB03G13620, OB01G47940,
OB08G18290, OB07G29680, OB01G41900, OB01G30610, OB12G14750, OB02G33170, OB02G15660, OB03G43990, OB01G54260, OB03G48170, OB03G48080, OB07G27330, OB04G12300, EPlOBRG00000001858, OB04G34740, OB08G24260, OB09G22350, OB03G48430, OB01G43500, OB07G15550, OB04G25420, OB02G30060, OB04G32990, OB03G32470, OB03G42020,
OB03G11140, OB05G26540, OB04G34130, OB02G40160, OB01G49090, OB01G45120, OB01G50840, OB12G17430, OB06G12430, OB03G13060, OB04G20270, OB03G40930, OB04G33890, OB01G50420, OB10G22120, OB05G15010, OB01G53850, OB11G25490, OB07G19720, OB10G21290, OB03G26160, OB01G28200, OB11G12300, OB10G24250, OB01G17200,
OB06G14430, OB11G13680, OB07G30510, OB01G45840, OB04G11280, OB06G16010, OB01G30800, OB02G14620, OB09G21210, OB02G33860, OB12G18680, OB04G24330, OB02G25240, OB03G48220, OB07G25580, OB12G19510, OB06G34740, OB10G26020, OB03G23110, OB03G35130, OB10G21030, OB06G28270, OB01G20830, OB01G47700, OB01G37630,
OB09G16470, OB08G21670, OB01G14910, OB05G27550, OB01G14920, OB01G13370, OB01G16440, OB03G20880, OB03G45080, OB03G34820, OB11G12500, OB11G21980, OB07G24940, OB08G11100, OB06G34590, OB08G29370, OB04G18260, OB01G27730, OB01G16760, OB03G27650, OB01G50410, OB02G22590, OB06G17190, OB04G24780, OB03G15620,
OB01G20950, OB11G27570, OB03G23180, OB07G12680, OB04G19070, EPlOBRG00000001737, OB07G15240, OB05G34890, OB02G42520, OB04G27960, OB05G23000, OB04G26360, OB09G22640, OB12G13020, OB01G51700, OB10G22850, OB07G31080, OB02G38570, OB03G11580, OB05G28680, OB08G16390, OB06G34510, OB03G48790, OB02G39900, OB03G11230,
OB02G14460, OB12G16050, OB08G16290, OB05G20820, OB12G21010, OB06G30760, OB02G16410, OB02G39860, OB03G11270, OB01G30660, OB02G19570, OB07G24290, OB04G10010, OB07G31550, OB06G35910, OB05G27560, OB09G17560, OB08G10760, OB09G16400, OB10G18630, OB06G34420, OB10G10670, OB05G20910, OB08G23790, OB03G45740,
OB01G21410, OB01G15170, OB03G11280, OB03G18320, OB05G20370, OB03G18810, OB03G35580, OB03G16720, OB10G19870, OB03G17460, OB05G34110, OB05G29180, OB11G20650, OB04G20180, OB10G27040, OB02G35000, OB08G24450, OB01G29210, OB11G14670, OB01G20540, OB09G22310, OB06G34620, OB03G19140, OB06G18760, OB06G10420,
OB01G42720, OB07G19660, OB08G30590, OB05G15310, OB10G18770, OB03G35590, OB12G20530, OB01G28730, OB04G14790, OB03G30830, OB03G43410, OB02G38530, OB01G45600, OB02G27930, OB0041G10020, OB09G26220, OB03G34930, OB07G27510, OB03G24610, OB03G13790, OB02G14090, OB04G22710, OB02G15880, OB06G33920, OB06G26400,
OB02G24720, OB12G17780, OB01G16810, OB05G35770, OB01G34030, OB05G27780, EPlOBRG00000001056, OB02G33390, OB05G30780, OB07G22360, OB08G29290, OB03G38480, OB02G34980, OB03G44320, OB02G16010, OB11G12380, OB08G23450, OB03G34220, OB09G12590, OB12G15320, OB11G16020, OB07G26680, OB11G27080, OB01G39630, OB06G30120,
OB04G21610, OB02G11440, OB11G13020, OB03G35610, OB12G24330, OB06G19510, OB06G34900, OB03G33490, OB07G20990, OB05G32260, OB05G11530, OB04G21900, OB03G33040, OB05G31350, OB12G23670, OB03G17450, OB0048G10070, OB05G19280, OB06G33950, OB08G21740, OB03G39360, OB07G13960, OB10G21010, OB03G10950, OB12G15150,
OB04G26970, OB04G15420, OB06G28380, OB05G10310, OB12G27000, OB09G19180, OB03G28740, OB05G14890, OB04G24660, OB02G26700, OB03G43160, OB04G36900, OB08G13640, OB03G42810, OB09G23710, OB04G29270, OB03G18760, OB08G26450, OB02G30000, OB04G29420, OB05G23610, OB08G13260, OB06G29800, OB08G27940, OB03G28340,
OB04G31360, OB03G17570, OB02G45120, OB12G24700, OB03G32080, OB03G21710, OB03G24300, OB08G18370, OB03G26530, OB03G33530, OB07G24870, OB07G24760, OB10G19960, OB06G26330, OB04G23610, OB04G19890, OB01G48360, OB05G34550, OB07G21990, OB09G12120, OB06G18810, OB03G19670, OB03G16460, OB03G28280, OB07G30720,
OB03G16930, OB04G26540, OB04G37110, OB03G26630, OB03G15580, OB06G12080, OB08G25880, OB08G18080, OB02G40670, OB02G44850, OB10G23970, OB01G51410, OB07G24370, EPlOBRG00000001288, OB03G18650, OB01G11200, OB02G19650, OB03G46410, OB07G18070, OB05G14280, OB11G19740, OB01G32670, OB05G33760, OB02G29050, OB12G17360,
OB08G14780, OB02G12050, OB02G39920, OB05G27110, OB02G44860, OB08G13560, OB03G15240, OB10G26110, OB02G15870, OB08G24070, OB02G41570, OB04G13510, OB08G25750, OB11G26860, OB05G23310, OB05G24070, OB03G21540, OB04G37350, OB03G19130, OB06G21510, OB02G10280, OB02G41100, OB02G44600, OB08G20820, OB03G16750,
OB02G33940, EPlOBRG00000000336, OB06G24390, OB02G37580, OB02G27750, OB07G23590, OB06G15250, OB02G45320, OB09G18940, OB01G51910, OB04G23960, OB11G25590, OB05G15000, OB01G50550, OB02G26440, OB03G48460, OB08G14040, OB05G20680, OB04G30790, EPlOBRG00000001530, OB12G16580, OB07G28300, OB10G24790, OB03G10930, OB07G26700,
OB03G12900, OB03G26010, OB03G17230, OB07G24960, OB07G11380, OB03G40280, OB04G21870, OB11G28220, OB07G13290, OB10G16760, OB04G17810, OB09G10850, OB03G16910, OB03G14840, OB04G31140, OB03G29180, EPlOBRG00000001987, OB03G23870, OB11G15290, OB02G40970, OB07G15340, OB03G43200, OB06G31120, OB04G18840, OB07G19730,
OB03G42600, OB05G28490, OB0186G10020, OB03G42010, OB12G14260, OB08G24130, OB10G13100, OB02G10200, OB01G28680, OB09G21400, OB01G41970, OB10G26510, OB06G23320, OB06G16200, OB12G21020, OB05G12880, OB07G12010, OB05G18820, OB03G22220, OB08G19100, OB09G18240, OB05G34190, OB09G26160, OB01G36100, OB03G26940,
OB04G30490, OB03G14060, OB09G15290, OB04G32320, OB03G36350, OB01G41180, OB04G22880, OB04G16010, OB12G12650, OB06G15030, OB08G27830, OB12G22800, OB01G39940, OB10G20300, OB02G19940, OB08G28940, OB08G28900, OB01G53760, OB09G20010, OB03G39290, OB03G43880, OB05G29960, OB02G13330, OB02G16000, OB05G23480,
OB0071G10030, OB11G27520, OB01G47420, OB05G34540, OB06G26100, OB04G33580, OB10G23240, OB04G31760, OB02G30320, OB12G26740, OB05G31500, OB06G34010, OB06G30360, OB04G32010, OB01G21980, OB05G27050, OB07G30000, OB02G22190, OB03G17340, EPlOBRG00000001872, OB10G23950, OB05G10150, OB01G55100, OB10G22100, OB03G35970,
OB01G53820, OB01G39390, OB03G34150, OB12G15170, OB08G29310, OB05G10700, OB06G35110, OB05G12060, OB06G28280, OB02G23100, OB02G39740, OB04G36720, OB08G30300, OB02G20890, OB04G32490, OB07G21880, OB12G17620, OB03G41960, OB10G15570, OB06G25990, OB05G10830, OB08G22080, OB07G30130, OB07G31860, OB07G24390,
OB10G17150, OB01G14240, OB02G32080, OB02G42220, OB01G13880, OB05G34240, OB01G26990, OB01G22510, OB07G17530, OB05G21730, OB01G51850, OB01G11020, OB03G20140, OB01G53830, OB03G32520, OB12G18140, OB05G14950, OB07G14810, OB03G39470, OB07G19390, OB02G34680, OB01G44180, OB08G30810, OB05G31110, OB06G25660,
OB09G17380, OB07G29840, OB03G28650, OB03G21090, OB08G11000, OB02G43980, OB04G37020, OB12G13810, OB02G26500, OB01G35510, OB04G32190, OB04G25300, OB08G29600, OB08G16440, OB08G23590, OB06G26290, OB05G29880, OB02G18180, OB06G13880, OB01G20030, OB01G50160, OB03G24050, OB02G11400, OB09G12810, OB09G21650,
OB02G42120, OB03G11100, OB02G44480, OB02G12120, OB08G19990, OB03G39180, OB02G43740, OB01G17530, OB07G32780, OB06G11340, OB09G25640, OB02G17790, OB04G24210, OB08G12940, OB01G27090, OB06G21100, OB01G33410, OB05G25050, OB07G17850, OB05G17010, OB02G27010, OB05G21250, OB01G47410, OB07G17560, OB04G13930,
OB08G26860, OB05G25940, OB06G29390, OB02G14640, OB03G26710, OB06G32920, OB03G40690, OB02G36550, OB02G38280, OB03G17580, OB01G46500, OB08G10450, OB06G28610, OB02G16810, OB01G44950, OB09G23820, OB01G37950, OB07G24970, OB11G13150, OB07G30640, OB12G15380, OB12G18060, OB10G10150, OB07G18040, OB09G11580,
OB02G26190, OB11G13640, OB03G40830, OB06G22430, OB0191G10020, OB06G24840, OB02G37160, OB01G36220, OB03G18090, OB04G32020, OB06G11780, OB0180G10020, OB02G38290, OB02G22790, OB11G24880, OB08G29400, OB03G48230, OB01G17470, OB01G14900, OB08G23120, OB08G20250, OB06G25960, OB08G12250, OB01G46180, OB01G24770,
OB08G16460, OB08G26980, OB02G13480, OB01G42770, OB01G44760, OB03G28370, OB03G46550, OB05G30690, OB07G31260, OB03G47910, OB01G47650, OB01G39050, OB11G16830, OB01G33760, OB11G15020, OB03G11780, OB05G18700, OB03G31880, OB07G12630, OB03G19510, OB08G26200, OB08G26850, OB12G11210, OB06G19060, OB05G33430,
OB12G11540, OB03G39790, OB04G18580, OB08G27300, OB06G12140, OB08G13220, OB02G45140, OB02G14520, OB12G21500, OB04G23880, OB02G37940, OB02G34310, EPlOBRG00000001626, OB01G12900, OB05G22430, OB07G19190, OB09G24060, OB01G36270, EPlOBRG00000001974, OB05G19960, OB05G10090, OB07G29730, OB06G15420, OB05G21050, OB03G25770,
OB02G27350, OB03G39040, OB12G24900, OB02G23990, OB07G33020, OB04G14320, OB03G17390, OB01G33460, OB10G26360, OB07G19990, OB03G39240, OB09G17430, OB07G17790, OB0087G10050, OB04G32230, OB03G17510, OB03G47550, OB07G28060, OB01G22560, OB09G22210, OB02G12110, OB10G12360, OB08G17980, OB12G23000, OB08G21290,
OB06G27850, OB11G17190, OB10G27020, OB04G17410, OB06G35120, OB12G24960, OB06G10330, OB04G13830, OB03G28750, OB11G13800, OB12G23490, OB08G22320, OB12G21940, OB02G36200, OB01G45620, OB06G28200, OB05G23020, OB08G10110, OB05G28500, OB02G43040, OB08G28310, OB01G52080, OB02G36780, OB06G14830, OB10G22320,
OB03G12860, OB01G53000, OB08G30350, OB02G40680, OB01G10360, OB0039G10080, OB08G25370, OB04G28410, OB06G31680, OB01G43710, OB04G17440, OB06G17930, OB09G17180, OB03G48470, OB04G36840, OB03G14870, OB09G25850, OB10G18010, OB05G13700, OB05G12180, OB11G13540, OB03G10190, OB01G54780, OB08G22310, OB07G10030,
OB01G32400, OB03G35550, OB03G19000, OB06G26610, OB02G42810, OB09G10270, OB07G11880, OB03G34650, OB03G10630, OB12G25360, OB07G27500, OB02G25130, OB07G31970, EPlOBRG00000001551, OB03G26720, OB04G31580, OB06G30020, OB03G46460, OB03G45910, OB04G20540, OB02G10520, OB08G15990, OB07G17930, OB02G42420, OB07G23020,
OB09G20870, OB03G15630, OB04G30030, OB01G51390, OB04G28070, OB04G34110, OB03G20130, MLO, OB05G32350, OB11G19990, OB08G27310, OB01G15750, OB02G42490, OB05G24640, OB04G27360, OB11G24020, OB07G29070, OB10G23220, OB12G25350, EPlOBRG00000001735, OB06G24730, OB02G40230, OB0042G10010, OB11G12660, OB05G31440,
OB11G17310, OB06G13180, OB03G17500, OB07G28950, OB03G18640, OB06G27680, OB03G42730, OB0084G10010, OB01G54380, OB04G16450, OB05G23730, OB06G11650, OB10G14300, OB02G31620, OB07G30050, OB07G14410, MENG, OB05G25520, OB08G26150, OB03G33150, OB04G24190, OB02G22510, OB04G19740, OB03G29870, OB12G13680,
OB09G14750, OB10G22200, OB08G27070, OB04G19880, OB01G40270, OB08G29630, OB05G23960, OB05G31100, OB06G16590, OB01G11930, OB08G25330, OB09G11660, OB05G32690, OB07G26850, OB05G35490, OB08G10660, OB09G15980, OB11G19140, OB10G19990, OB03G48060, OB05G31310, OB02G27940, OB01G12030, OB09G17580, OB01G49060,
OB01G35820, OB03G22820, OB03G13090, OB03G14960, OB02G43030, OB10G14050, OB05G11870, OB01G37370, OB02G42790, OB02G26380, OB04G17100, OB08G19250, OB01G18000, OB03G33730, OB01G43610, OB12G20480, OB02G35860, OB03G27800, OB02G40660, OB02G40320, OB03G47710, OB03G44920, OB01G13910, OB01G36500, OB08G11480,
OB02G29750, OB08G18490, OB08G10670, OB12G10640, OB01G10730, OB06G34340, OB10G12860, OB03G28110, OB02G10190, OB02G43720, OB12G21510, OB02G11680, OB02G21350, OB10G14320, OB01G16740, OB02G25870, OB09G15840, OB04G22590, OB10G22480, OB11G13780, OB07G23820, OB02G23180, OB03G48540, OB03G27350, OB03G37250,
OB08G12660, OB03G12330, OB11G14860, OB05G23840, OB10G17660, OB03G44640, OB11G16800, OB01G40830, OB04G18630, OB11G24920, OB09G25860, OB01G33390, OB01G20280, OB07G13330, OB01G53100, OB12G25820, OB02G12680, OB02G22230, OB11G12860, OB11G15670, OB06G23610, OB11G19810, OB10G25560, OB02G35800, OB11G15080,
OB01G14890, OB12G13960, OB06G31030, OB02G10030, OB04G26090, OB01G32290, OB10G17070, OB03G39420, OB0039G10050, OB01G14390, OB03G42170, OB10G21990, OB01G21780, OB12G26150, OB04G27460, OB01G17240, OB05G16960

Targets with a motif in a conserved element (4115):
CKA2, EPlOBRG00000000024, EPlOBRG00000000056, EPlOBRG00000000122, EPlOBRG00000000462, EPlOBRG00000000476, EPlOBRG00000000482, EPlOBRG00000000682, EPlOBRG00000000815, EPlOBRG00000000899, EPlOBRG00000001092, EPlOBRG00000001296, EPlOBRG00000001334, EPlOBRG00000001346, EPlOBRG00000001375, EPlOBRG00000001467, EPlOBRG00000001479, EPlOBRG00000001493, EPlOBRG00000001501, EPlOBRG00000001529, EPlOBRG00000001576, EPlOBRG00000001604, EPlOBRG00000001721, EPlOBRG00000001983, EPlOBRG00000001990,
EPlOBRG00000002105, MED4, MLO, MOCS3, OB0037G10170, OB0039G10010, OB0041G10040, OB0042G10020, OB0042G10040, OB0043G10040, OB0045G10050, OB0053G10030, OB0055G10030, OB0055G10060, OB0066G10070, OB0073G10030, OB0081G10030, OB0093G10040, OB0103G10010, OB0123G10050, OB0131G10010, OB0149G10010, OB0180G10050, OB0192G10030, OB0194G10030,
OB01G10050, OB01G10120, OB01G10130, OB01G10180, OB01G10230, OB01G10260, OB01G10290, OB01G10310, OB01G10440, OB01G10590, OB01G10760, OB01G10820, OB01G11190, OB01G11280, OB01G11340, OB01G11610, OB01G11620, OB01G11650, OB01G11660, OB01G11670, OB01G11680, OB01G11730, OB01G11830, OB01G11970, OB01G12000,
OB01G12040, OB01G12060, OB01G12080, OB01G12090, OB01G12130, OB01G12140, OB01G12160, OB01G12550, OB01G12580, OB01G12590, OB01G12660, OB01G12730, OB01G12910, OB01G12920, OB01G12930, OB01G13070, OB01G13100, OB01G13140, OB01G13350, OB01G13360, OB01G13400, OB01G13520, OB01G13540, OB01G13560, OB01G13690,
OB01G13710, OB01G13760, OB01G14040, OB01G14070, OB01G14090, OB01G14100, OB01G14150, OB01G14230, OB01G14260, OB01G14290, OB01G14310, OB01G14600, OB01G14640, OB01G14650, OB01G14670, OB01G14750, OB01G14810, OB01G14830, OB01G14850, OB01G14950, OB01G15080, OB01G15090, OB01G15290, OB01G15310, OB01G15410,
OB01G15480, OB01G15660, OB01G15700, OB01G15710, OB01G15800, OB01G15810, OB01G15850, OB01G15900, OB01G15940, OB01G16080, OB01G16090, OB01G16100, OB01G16160, OB01G16210, OB01G16230, OB01G16360, OB01G16370, OB01G16380, OB01G16410, OB01G16420, OB01G16430, OB01G16580, OB01G16780, OB01G16890, OB01G16900,
OB01G16940, OB01G16960, OB01G17040, OB01G17050, OB01G17160, OB01G17270, OB01G17300, OB01G17430, OB01G17480, OB01G17490, OB01G17560, OB01G17570, OB01G17620, OB01G17660, OB01G17670, OB01G17780, OB01G17880, OB01G18020, OB01G18030, OB01G18090, OB01G18110, OB01G18120, OB01G18130, OB01G18310, OB01G18430,
OB01G18490, OB01G18530, OB01G18580, OB01G18640, OB01G18790, OB01G18870, OB01G19050, OB01G19100, OB01G19120, OB01G19130, OB01G19140, OB01G19150, OB01G19300, OB01G19380, OB01G19510, OB01G19570, OB01G19600, OB01G19610, OB01G19620, OB01G19660, OB01G19820, OB01G19830, OB01G19890, OB01G19950, OB01G19980,
OB01G20080, OB01G20140, OB01G20170, OB01G20250, OB01G20360, OB01G20470, OB01G20480, OB01G20670, OB01G20680, OB01G20690, OB01G20780, OB01G20940, OB01G21060, OB01G21210, OB01G21230, OB01G21280, OB01G21300, OB01G21500, OB01G21700, OB01G21830, OB01G21930, OB01G22040, OB01G22160, OB01G22230, OB01G22260,
OB01G22390, OB01G22500, OB01G22520, OB01G22780, OB01G22840, OB01G22880, OB01G22900, OB01G23020, OB01G23050, OB01G23070, OB01G23180, OB01G23310, OB01G23320, OB01G23450, OB01G23460, OB01G23570, OB01G23650, OB01G24050, OB01G24070, OB01G24360, OB01G24370, OB01G24430, OB01G24510, OB01G24750, OB01G25060,
OB01G25090, OB01G25190, OB01G25200, OB01G25340, OB01G25610, OB01G25780, OB01G26550, OB01G26570, OB01G26650, OB01G26660, OB01G26710, OB01G26740, OB01G26770, OB01G27190, OB01G27420, OB01G27720, OB01G28440, OB01G28550, OB01G28660, OB01G28770, OB01G28810, OB01G28890, OB01G28910, OB01G29060, OB01G29090,
OB01G29110, OB01G29130, OB01G29190, OB01G29260, OB01G29300, OB01G29320, OB01G29530, OB01G29680, OB01G29850, OB01G29960, OB01G30010, OB01G30040, OB01G30310, OB01G30340, OB01G30430, OB01G30470, OB01G30770, OB01G30840, OB01G30940, OB01G31060, OB01G31230, OB01G31280, OB01G31300, OB01G31370, OB01G31440,
OB01G31460, OB01G31470, OB01G31540, OB01G31610, OB01G31760, OB01G31900, OB01G31940, OB01G31980, OB01G31990, OB01G32030, OB01G32130, OB01G32170, OB01G32260, OB01G32300, OB01G32310, OB01G32370, OB01G32390, OB01G32420, OB01G32550, OB01G32600, OB01G32700, OB01G32720, OB01G32830, OB01G32840, OB01G32910,
OB01G32970, OB01G33010, OB01G33240, OB01G33260, OB01G33450, OB01G33470, OB01G33520, OB01G33580, OB01G33590, OB01G33600, OB01G33610, OB01G33660, OB01G33720, OB01G33790, OB01G33860, OB01G33990, OB01G34000, OB01G34050, OB01G34150, OB01G34160, OB01G34240, OB01G34250, OB01G34280, OB01G34310, OB01G34390,
OB01G34400, OB01G34430, OB01G34600, OB01G34640, OB01G34690, OB01G34700, OB01G34750, OB01G34840, OB01G34880, OB01G34930, OB01G34940, OB01G34960, OB01G34970, OB01G35190, OB01G35200, OB01G35220, OB01G35270, OB01G35280, OB01G35300, OB01G35330, OB01G35340, OB01G35380, OB01G35410, OB01G35450, OB01G35470,
OB01G35520, OB01G35630, OB01G35640, OB01G35720, OB01G35740, OB01G35750, OB01G35770, OB01G35870, OB01G35900, OB01G35920, OB01G35940, OB01G36000, OB01G36030, OB01G36060, OB01G36110, OB01G36130, OB01G36140, OB01G36250, OB01G36280, OB01G36300, OB01G36310, OB01G36320, OB01G36350, OB01G36390, OB01G36490,
OB01G36540, OB01G36580, OB01G36770, OB01G36790, OB01G36900, OB01G36970, OB01G37100, OB01G37110, OB01G37170, OB01G37270, OB01G37340, OB01G37350, OB01G37390, OB01G37400, OB01G37520, OB01G37540, OB01G37560, OB01G37580, OB01G37620, OB01G37670, OB01G37690, OB01G37720, OB01G38010, OB01G38140, OB01G38230,
OB01G38480, OB01G38540, OB01G38660, OB01G38710, OB01G38770, OB01G38780, OB01G38820, OB01G38840, OB01G38920, OB01G38970, OB01G39070, OB01G39120, OB01G39130, OB01G39150, OB01G39240, OB01G39270, OB01G39370, OB01G39400, OB01G39440, OB01G39450, OB01G39500, OB01G39550, OB01G39560, OB01G39590, OB01G39620,
OB01G39700, OB01G39720, OB01G39740, OB01G39840, OB01G39870, OB01G40020, OB01G40060, OB01G40070, OB01G40090, OB01G40130, OB01G40170, OB01G40220, OB01G40260, OB01G40300, OB01G40430, OB01G40480, OB01G40600, OB01G40750, OB01G40770, OB01G40800, OB01G40930, OB01G40960, OB01G40990, OB01G41000, OB01G41010,
OB01G41060, OB01G41090, OB01G41130, OB01G41140, OB01G41150, OB01G41370, OB01G41380, OB01G41480, OB01G41520, OB01G41590, OB01G41870, OB01G41910, OB01G41920, OB01G41950, OB01G42010, OB01G42050, OB01G42080, OB01G42090, OB01G42130, OB01G42140, OB01G42170, OB01G42230, OB01G42250, OB01G42260, OB01G42330,
OB01G42390, OB01G42430, OB01G42480, OB01G42520, OB01G42870, OB01G42890, OB01G42950, OB01G42970, OB01G43050, OB01G43060, OB01G43070, OB01G43110, OB01G43160, OB01G43170, OB01G43200, OB01G43270, OB01G43330, OB01G43390, OB01G43400, OB01G43410, OB01G43570, OB01G43580, OB01G43620, OB01G43660, OB01G43690,
OB01G43730, OB01G43840, OB01G43870, OB01G43890, OB01G43920, OB01G43980, OB01G44190, OB01G44260, OB01G44280, OB01G44350, OB01G44360, OB01G44390, OB01G44460, OB01G44530, OB01G44560, OB01G44600, OB01G44620, OB01G44650, OB01G44660, OB01G44770, OB01G44780, OB01G44790, OB01G44840, OB01G44890, OB01G44940,
OB01G44960, OB01G44970, OB01G45060, OB01G45080, OB01G45090, OB01G45100, OB01G45130, OB01G45220, OB01G45280, OB01G45300, OB01G45380, OB01G45390, OB01G45610, OB01G45630, OB01G45640, OB01G45660, OB01G45710, OB01G45730, OB01G45800, OB01G45860, OB01G45870, OB01G45910, OB01G45950, OB01G45960, OB01G46030,
OB01G46120, OB01G46190, OB01G46240, OB01G46250, OB01G46280, OB01G46510, OB01G46570, OB01G46600, OB01G46730, OB01G46870, OB01G46890, OB01G46900, OB01G46930, OB01G46950, OB01G47090, OB01G47110, OB01G47230, OB01G47270, OB01G47340, OB01G47370, OB01G47380, OB01G47430, OB01G47530, OB01G47540, OB01G47550,
OB01G47560, OB01G47600, OB01G47620, OB01G47680, OB01G47690, OB01G47720, OB01G47770, OB01G47780, OB01G47820, OB01G47870, OB01G47960, OB01G47970, OB01G48010, OB01G48090, OB01G48170, OB01G48270, OB01G48420, OB01G48490, OB01G48660, OB01G48700, OB01G48740, OB01G48800, OB01G48860, OB01G49040, OB01G49130
